Pathway: Propanoate metabolism - Methylomonas denitrificans
KEGG pathway mdn00640
Organism: Methylomonas denitrificans (Prokaryotes > Bacteria > other Gammaproteobacteria > Methylomonas)
Derived from the reference map by orthology, which does not show that the pathway is active here.
Class: Metabolism > Carbohydrate metabolism

Reactions:
- (Z)-But-2-ene-1,2,3-tricarboxylate <=> (2S,3R)-3-Hydroxybutane-1,2,3-tricarboxylate. (2S,3R)-3-Hydroxybutane-1,2,3-tricarboxylate <=> (Z)-But-2-ene-1,2,3-tricarboxylate + H2O (R04425, EC 4.2.1.99). Catalysed by aconitate hydratase 2 / 2-methylisocitrate dehydratase: JT25_020425; aconitate hydratase A / 2-methylisocitrate dehydratase: JT25_019240.
- Propanoyl-CoA <=> Propionyladenylate. Propionyladenylate + CoA <=> AMP + Propanoyl-CoA (R00926, EC 6.2.1.1). Catalysed by acetyl-CoA synthetase: JT25_022425.
- Propionyladenylate <=> Propanoate. ATP + Propanoate <=> Diphosphate + Propionyladenylate (R01354, EC 6.2.1.1). Catalysed by acetyl-CoA synthetase: JT25_022425.
- Propanoyl phosphate <=> Propanoyl-CoA. Propanoyl-CoA + Orthophosphate <=> Propanoyl phosphate + CoA (R00921, EC 2.3.1.8). Catalysed by phosphate acetyltransferase: JT25_002080.
- Thiamin diphosphate + 2-Oxobutanoate => 2-(alpha-Hydroxypropyl)thiamine diphosphate. 2-Oxobutanoate + Thiamin diphosphate <=> 2-(alpha-Hydroxypropyl)thiamine diphosphate + CO2 (R10996, EC 1.2.4.4). Catalysed by 2-oxoisovalerate dehydrogenase E1 component: JT25_006870.
- 2-(alpha-Hydroxypropyl)thiamine diphosphate + Enzyme N6-(lipoyl)lysine <=> Enzyme N6-(S-propyldihydrolipoyl)lysine + Thiamin diphosphate (R10997, EC 1.2.4.4). Catalysed by 2-oxoisovalerate dehydrogenase E1 component: JT25_006870.
- Enzyme N6-(dihydrolipoyl)lysine => Enzyme N6-(lipoyl)lysine. Enzyme N6-(dihydrolipoyl)lysine + NAD+ <=> Enzyme N6-(lipoyl)lysine + NADH + H+ (R07618, EC 1.8.1.4). Catalysed by dihydrolipoyl dehydrogenase: JT25_009160.
- Propanoate <=> Propanoyl phosphate. ATP + Propanoate <=> ADP + Propanoyl phosphate (R01353, EC 2.7.2.1). Catalysed by acetate kinase: JT25_002090.
- Acetyl-CoA => Malonyl-CoA. ATP + Acetyl-CoA + HCO3- <=> ADP + Orthophosphate + Malonyl-CoA (R00742, EC 6.4.1.2). Catalysed by acetyl-CoA carboxylase, biotin carboxylase subunit: JT25_004120; acetyl-CoA carboxylase carboxyl transferase subunit alpha: JT25_015865; acetyl-CoA carboxylase carboxyl transferase subunit beta: JT25_020720; acetyl-CoA carboxylase biotin carboxyl carrier protein: JT25_004125.
- Succinate <=> Succinyl-CoA. ATP + Succinate + CoA <=> ADP + Orthophosphate + Succinyl-CoA (R00405, EC 6.2.1.5). Catalysed by succinyl-CoA synthetase alpha subunit: JT25_014540; succinyl-CoA synthetase beta subunit: sucC (JT25_014545).

Compounds on the reference map, across all species:
Acetyl-CoA; Oxaloacetate; Succinate; Thiamin diphosphate; Malonyl-CoA; Succinyl-CoA; beta-Alanine; Propanoyl-CoA; 2-Oxobutanoate; Glycerone phosphate; Propanoate; (S)-Lactate; 3-Oxopropanoate; (S)-Lactaldehyde; Propanal; Acrylic acid; Methylglyoxal; Propane-1,2-diol; (S)-Methylmalonyl-CoA; Propynoate; Lactoyl-CoA; Propenoyl-CoA; 3-Hydroxypropanoate; (R)-Methylmalonyl-CoA; Methylmalonate; 2-Methylcitrate; beta-Alanyl-CoA; Propanoyl phosphate; (Z)-But-2-ene-1,2,3-tricarboxylate; (2S,3R)-3-Hydroxybutane-1,2,3-tricarboxylate; Hydroxyacetone; 3-Hydroxypropionyl-CoA; Propane-1-ol; Propionyladenylate; 2-Hydroxybutanoic acid; 3-Oxopropionyl-CoA; (S)-Methylmalonate semialdehyde; Enzyme N6-(lipoyl)lysine; Enzyme N6-(dihydrolipoyl)lysine; 2-(alpha-Hydroxypropyl)thiamine diphosphate; Enzyme N6-(S-propyldihydrolipoyl)lysine; 2-Methyl-trans-aconitate

Related pathways:
- Glycolysis / Gluconeogenesis; Citrate cycle (TCA cycle); Glycine, serine and threonine metabolism; Cysteine and methionine metabolism; Valine, leucine and isoleucine degradation; beta-Alanine metabolism; Pyruvate metabolism; C5-Branched dibasic acid metabolism; Pantothenate and CoA biosynthesis
